EMBL GEMs Fervidicola ferrireducens Y170: genome-scale metabolic model of Fervidicola ferrireducens Y170
Built automatically with CarveMe from the RefSeq genome (Machado et al. 2018, PMID 30192979).

The model has 1213 reactions, 925 metabolites and 516 genes. Metabolites by compartment: cytosol 670, extracellular space 129, periplasm 126.
The model file names no subsystems; reactions are grouped by the subsystem or pathway that their identifiers have in BiGG, VMH, KEGG or MetaCyc, so a group may be only a fragment of its pathway.

Subsystems (reactions, genes):
- Exchange and demand reactions: 132, 0
- Cell Envelope Biosynthesis: 103, 29
- Glycerophospholipid metabolism: 102, 13
- Cofactor and Prosthetic Group Biosynthesis: 92, 63
- Nucleotide Salvage Pathway: 86, 38
- Transport, Inner Membrane: 78, 32
- Transport: 56, 48
- Alternate Carbon Metabolism: 56, 52
- Transport, Outer Membrane Porin: 51, 1
- Arginine and proline metabolism: 27, 19
- Membrane Lipid Metabolism: 26, 7
- Transport, extracellular: 25, 10
- Purine and Pyrimidine Biosynthesis: 22, 21
- Inorganic Ion Transport and Metabolism: 21, 7
- Methionine Metabolism: 18, 12
- Valine, leucine, and isoleucine metabolism: 17, 12
- Murein Recycling: 16, 9
- Tyrosine, Tryptophan, and Phenylalanine Metabolism: 16, 22
- Histidine metabolism: 15, 15
- Reactions with no subsystem: 14, 15
- Threonine and Lysine Metabolism: 14, 14
- Cysteine Metabolism: 13, 15
- Folate Metabolism: 13, 9
- Glycolysis / Gluconeogenesis: 12, 13
- Amino acids and related molecules: 11, 9
- Transport, Outer Membrane: 8, 1
- Glycine and Serine Metabolism: 8, 9
- Pentose phosphate pathway: 7, 6
- Energy Metabolism: 7, 14
- Murein Biosynthesis: 6, 2
- Pyruvate metabolism: 5, 8
- Amino Acid Metabolism: 5, 5
- Alanine and Aspartate Metabolism: 5, 8
- Carbohydrates and related molecules: 5, 3
- 4 hydroxyphenylacetate catabolism: 5, 2
- Anaplerotic Reactions: 5, 5
- Nucleotide Metabolism: 4, 4
- Butanoate metabolism: 4, 5
- Wood Ljungadhl Pathway: 4, 4
- Central Metabolism: 4, 8
- Lipopolysaccharide Biosynthesis / Recycling: 4, 0
- Riboflavin metabolism: 3, 3
- ATP-driven transport: 3, 8
- Pyrimidine metabolism: 3, 3
- Citric Acid Cycle: 3, 5
- Glycine, serine, alanine, and threonine metabolism: 3, 3
- Vitamins and Cofactor Biosynthesis: 3, 3
- NAD Metabolism: 3, 3
- Glycerolipid metabolism: 2, 3
- Tryptophan metabolism: 2, 3
- Aromatic Compound degradation: 2, 0
- Oxidative Phosphorylation: 2, 2
- cyanophycin metabolism: 2, 2
- Folate biosynthesis: 2, 0
- Pyrimidine catabolism: 2, 2
- Polyprenyl Metabolism: 2, 1
- Galactose metabolism: 2, 0
- Glutamate metabolism: 2, 3
- Methylglyoxal Metabolism: 2, 2
- Tyrosine metabolism: 2, 1
- Mannitol Metabolism: 2, 0
- Membrane bioenergetics: 2, 1
- Biomass and maintenance functions: 2, 2
- TCA cycle: 2, 4
- Gluconeogenesis: 2, 1
- Nucleotides and nucleic acids: 2, 4
- Urea cycle and metabolism of amino groups: 1, 0
- Alternate Carbon, Butanediol Metabolism: 1, 4
- Nucleotides: 1, 1
- IMP Biosynthesis: 1, 2
- Stickland Reaction: 1, 1
- Fatty Acid Metabolism: 1, 0
- Putative Transporters: 1, 1
- DGLU transport: 1, 0
- Glyoxylate Metabolism: 1, 1
- Calvin cycle/Pentose phosphate pathway: 1, 0
- Nitrite metabolism: 1, 1
- 1 2 Propanediol Catabolism: 1, 0
- Nitrogen metabolism: 1, 1
- Nicotinate and nicotinamide metabolism: 1, 1
- Purine metabolism: 1, 1
- Nitrate Reduction Pathway: 1, 0
- Photorespiration/Glyoxylate Degredation: 1, 1
- Propanoate metabolism: 1, 2
- Vitamin B6 metabolism: 1, 1
- Pentose and glucuronate interconversions: 1, 0
- Fructose and mannose metabolism: 1, 2
- Secondary transporters: 1, 1
- Glycogen and sucrose metabolism: 1, 0
- Alanine, aspartate and glutamate metabolism: 1, 1
- Glyoxylate and dicarboxylate metabolism: 1, 1
- Oxidoreduction of electron transfer metabolites: 1, 0
- SUCC transport: 1, 1
- FUM transport: 1, 0
- SUC transport: 1, 0
- Phosphate and sulfur: 1, 0
- Cofactor and Prosthetic Group Metabolism: 1, 2
- Thiamine metabolism: 1, 0
- Sulfur metabolism: 1, 0
- Aminosugar metabolism: 1, 1

Biomass reaction Biomass reaction: 0.000215957 10-Formyltetrahydrofolate + 0.497466 L-Alanine + 0.000215957 S-Adenosyl-L-methionine + 0.286451 L-Arginine + 0.233442 L-Asparagine + 0.233442 L-Aspartate + 52.4155 ATP + 0.00504062 Calcium + 0.00504062 Chloride + 0.000557809 Coenzyme A + 9.68419e-05 Co2+ + 0.129292 CTP + 0.000686609 Cu2+ + 0.0886878 L-Cysteine + 0.0253397 DATP + 0.0261638 DCTP + 0.0261638 DGTP + 0.0253397 DTTP + 0.000215957 Flavin adenine dinucleotide oxidized + 0.00650293 Fe2+ + 0.00756142 Fe3+ + 0.254849 L-Glutamine + 0.254849 L-Glutamate + 0.59329 Glycine + 0.208303 GTP + 47.0666 H2O + 0.0917461 L-Histidine + 0.281354 L-Isoleucine + 0.189029 Potassium + 0.436303 L-Leucine + 0.332324 L-Lysine + 0.148832 L-Methionine + 0.00840103 Magnesium + 0.000215957 5,10-Methylenetetrahydrofolate + 0.000669178 Mn2+ + 9.68419e-05 Menaquinol 8 + 0.00177318 Nicotinamide adenine dinucleotide + 0.000432883 Nicotinamide adenine dinucleotide phosphate + 0.179414 L-Phenylalanine + 0.214074 L-Proline + 0.000215957 Pyridoxal 5'-phosphate + 0.000215957 Riboflavin + 0.208977 L-Serine + 0.004201 Sulfate + 0.000215957 5,6,7,8-Tetrahydrofolate + 0.000215957 Thiamine diphosphate + 0.245675 L-Threonine + 0.0550478 L-Tryptophan + 0.133541 L-Tyrosine + 0.0968419 Undecaprenyl-diphospho-N-acetylmuramoyl-(N-acetylglucosamine)-L-ala-D-glu-meso-2,6-diaminopimeloyl-D-ala-D-ala + 0.139553 UTP + 0.409798 L-Valine + 0.000330231 Zinc => 52.2462 ADP + 52.2462 H+ + 52.242 Phosphate + 0.749462 Diphosphate